Organism: Zea mays M37W
Source: MaizeGDB_E2P2_M37W E2P2 pathway table (computationally predicted pathway/genome database)

Steps:
1. L-lysine + 2-oxoglutarate + NADPH + H+ => H2O + NADP+ + L-saccharopine (EC 1.5.1.8)
   no enzyme is linked to this step in the database
2. L-saccharopine + H2O + NAD+ => L-glutamate + (S)-2-amino-6-oxohexanoate + NADH + H+ (EC 1.5.1.9)
   enzyme: saccharopine dehydrogenase (NAD(+), L-glutamate-forming), encoded by Zm00032ab050290, Zm00032ab133240, Zm00032ab133250, Zm00032ab199060, Zm00032ab266170, Zm00032ab286250
3. H2O + (S)-2-amino-6-oxohexanoate + NAD+ => 2 H+ + L-2-aminoadipate + NADH (EC 1.2.1.31)
   enzyme: L-aminoadipate-semialdehyde dehydrogenase, encoded by Zm00032ab395080
4. L-2-aminoadipate + 2-oxoglutarate => L-glutamate + 2-oxoadipate (EC 2.6.1.39)
   no enzyme is linked to this step in the database
5. 2-oxoadipate + NAD+ + coenzyme A => CO2 + NADH + glutaryl-CoA (EC 1.2.1)
   no enzyme is linked to this step in the database
6. glutaryl-CoA + phosphate + ADP => coenzyme A + glutarate + ATP (EC 6.2.1)
   no enzyme is linked to this step in the database
7. glutarate + an oxidized electron carrier => (E)-glutaconate + a reduced two electron carrier (EC 1.3)
   no enzyme is linked to this step in the database
8. (E)-glutaconate + H2O => (R)-2-hydroxyglutarate (EC 4.2.1)
   no enzyme is linked to this step in the database
9. (R)-2-hydroxyglutarate + an oxidized electron carrier => 2-oxoglutarate + a reduced two electron carrier (EC 1.1.99.39)
   enzyme: D-2-hydroxyglutarate dehydrogenase, encoded by Zm00032ab314940

Genes (8): Zm00032ab050290, Zm00032ab133240, Zm00032ab133250, Zm00032ab199060, Zm00032ab266170, Zm00032ab286250, Zm00032ab395080, Zm00032ab314940

This is the pathway lysine degradation III

Identifier: PWYQT-1
Pathway class: L-lysine Degradation
Evidence in the reference record: experimental
References: PMID 20501910, 23718121, 19586914, 24561575, 21296880

Summary (from the reference record of this pathway):
This pathway shares beginning steps with lysine degradation II up to the molecule glutaryl-CoA. In lysine degradation II crotonyl-CoA is subsequently generated from (E)-glutaconyl-CoA by enzyme EC 4.1.1.70. However, no such enzyme is known from plants. Recent studies in Arabidopsis instead showed that degradation of lysine leads to the generation of D-2-hydroxyglutarate [PMID 23718121, 20501910, 24561575], which was subsequently converted to 2-oxoglutarate (shown in this pathway) by a known enzyme D-2-hydroxyglutarate dehydrogenase [PMID 19586914, 21296880]. The pathway starts in the cytosol and requires an unknown mitochondrial membrane transporter. The Arabidopsis mitochondrial D-2-hydroxyglutarate dehydrogenase is stereospecific. It is a homodimer, contains one FAD per monomer [PMID 19586914]. An electron acceptor is needed for the enzyme activity. The purified enzyme had no activity with NAD(P) or cytochrome c [PMID 19586914]. The in-vivo electron acceptor is the ETF-ETFQO complex located at the mitochondrial inner membrane which then pass the electron onto the respiratory chain. The product 2-oxoglutarate enters the TCA cycle.
